Organism: Sus scrofa

Receptors in cell-cell communication lists:
- ITGA5: listed by ConnectomeDB2025; inferred from the human pair; PMID 12807887, 20686071
- ITGAV: listed by ConnectomeDB2025; inferred from the human pair; PMID 12807887, 17158881, 20686071
- ITGB1 (Integrin beta-1): listed by ConnectomeDB2025; inferred from the human pair; PMID 20686071
- ITGB3: listed by ConnectomeDB2025; inferred from the human pair; PMID 12807887, 17158881, 20686071
- ITGB6 (Integrin beta-6): listed by ConnectomeDB2025; inferred from the human pair; PMID 17158881

Ligand: FBN1
Protein name: Fibrillin-1